phenol degradation I (aerobic) in Minicystis rosea
Subsystem of Minicystis-rosea (paromita98/RECONSTRUCTION-OF-GENOME-SCALE-METABOLIC-MODEL), a genome-scale metabolic model of Minicystis rosea. It holds 7 reactions and 1 gene.

reaction | equation | compartment | EC | gene rule | PMID
rxn00586_c0: phenol,NADPH:oxogen oxidoreductase (2-hydroxylating) | H+ + O2 + NADPH + Phenol => H2O + NADP + Catechol | cytosol | 1.14.13.7 | NZ_CP016211_1_7886126_7887685 | -
rxn02540_c0: Toluene,NADPH:oxogen oxidoreductase (2-hydroxylating) | H+ + O2 + NADPH + Toluol => H2O + NADP + o-Cresol | cytosol | 1.14.13.7 | NZ_CP016211_1_7886126_7887685 | -
rxn02577_c0: o-Cresol,NADPH:oxogen oxidoreductase (2-hydroxylating) | H+ + O2 + NADPH + o-Cresol => H2O + NADP + 3-Methylcatechol | cytosol | 1.14.13.7 | NZ_CP016211_1_7886126_7887685 | -
rxn02545_c0: 3-Cresol,NADPH:oxogen oxidoreductase (2-hydroxylating) | H+ + O2 + NADPH + m-Cresol => H2O + NADP + 3-Methylcatechol | cytosol | 1.14.13.7 | NZ_CP016211_1_7886126_7887685 | -
rxn02547_c0: 4-Cresol,NADPH:oxogen oxidoreductase (2-hydroxylating) | H+ + O2 + NADPH + p-Cresol => H2O + NADP + 3-Methylcatechol | cytosol | 1.14.13.7 | NZ_CP016211_1_7886126_7887685 | -
rxn03563_c0: Resorcinol,NADPH:oxogen oxidoreductase (2-hydroxylating) | H+ + O2 + NADPH + Resorcin => H2O + NADP + Hydroxyquinol | cytosol | 1.14.13.7 | NZ_CP016211_1_7886126_7887685 | -
rxn11985_c0: 4-Cresol,NADPH:oxogen oxidoreductase (2-hydroxylating) | H+ + O2 + NADPH + p-Cresol => H2O + NADP + 4-Methylcatechol | cytosol | 1.14.13.7 | NZ_CP016211_1_7886126_7887685 | -